One subsystem of EMBL GEMs Devosia limi DSM 17137, a genome-scale metabolic model of Devosia limi DSM 17137: 4 reactions and 2 genes.
The model file names no subsystems; reactions are grouped by the subsystem or pathway that their identifiers have in BiGG, VMH, KEGG or MetaCyc, so a group may be only a fragment of its pathway.

reaction | equation | compartment | EC | gene rule | PMID
Benzoylsuccinyl-CoA thiolase | CoA + 4 H+ + O-Succinylbenzoyl-CoA ⇌ Succinyl-CoA + Benzoyl-CoA | cytosol | - | - | -
Succinyl:benzoate CoA transferase | 4 H+ + Succinyl-CoA + Benzoate ⇌ Succinate + Benzoyl-CoA | cytosol | - | - | -
Benzaldehyde dehydrogenase | H2O + NAD+ + Benzaldehyde → 2 H+ + NADH + Benzoate | cytosol | 1.2.1.29 | WP_046136587.1 | -
VNDH 2 | H2O + NAD+ + 4-Hydroxybenzaldehyde → 4-Hydroxybenzoate + 2 H+ + NADH | cytosol | 1.2.1.64 | WP_046136307.1 or WP_046136587.1 | -

Subsystem: Aromatic Compound degradation